A KEGG organism pathway
Organism: Chelonoidis abingdonii (Abingdon island giant tortoise) (Eukaryotes > Animals > Reptiles > Testudines)
Genes are placed on KEGG's reference pathway by orthology. The organism may not use every step.

## Interactions and regulation (reference wiring, genes placed by orthology)
  Erastin inhibits SLC3A2.
  Sorafenib (USAN/INN) inhibits SLC3A2.
  L-Glutamate inhibits SLC3A2.
  Sulfasalazine (USP/INN) inhibits SLC3A2.
  RSL3 inhibits GPX4.
  Fe3+ binds 116818669 [TF].
  116818669 [TF] binds TFRC.
  TFRC binds 116818669 [TF].
  PCBP2 binds Fe2+.
  VDAC2/VDAC3 indirectly activates Hydroxyl radical/Hydrogen peroxide.
  CYBB indirectly activates Hydroxyl radical/Hydrogen peroxide.
  Fe3+ binds FTH1 group (FTH1, FTL, 116820822 [FTH1], 116820826 [FTH1], 116820828 [FTH1], 116820829 [FTH1], 116820830 [FTH1], 116820831 [FTH1], 116820832 [FTH1]).
  NCOA4 binds FTH1 group.

## Genes
  HMOX1 (116821576): heme oxygenase 1 [K00510; EC 1.14.14.18]
  116820822: ferritin heavy chain A [K00522; EC 1.16.3.1]
  116820826: ferritin heavy chain A-like [K00522; EC 1.16.3.1]
  116820828: ferritin heavy chain A-like [K00522; EC 1.16.3.1]
  116820829: ferritin heavy chain A-like [K00522; EC 1.16.3.1]
  116820830: ferritin heavy chain A-like [K00522; EC 1.16.3.1]
  116820831: ferritin heavy chain B-like [K00522; EC 1.16.3.1]
  116820832: ferritin heavy chain A-like [K00522; EC 1.16.3.1]
  FTH1 (116824562): ferritin heavy chain [K00522; EC 1.16.3.1]
  FTL (116840088): LOW QUALITY PROTEIN: ferritin light chain [K00522; EC 1.16.3.1]
  SATL1 (116816340): spermidine/spermine N(1)-acetyltransferase-like protein 1 isoform X1 [K00657; EC 2.3.1.57]
  116828310: thialysine N-epsilon-acetyltransferase-like [K00657; EC 2.3.1.57]
  116828326: thialysine N-epsilon-acetyltransferase-like [K00657; EC 2.3.1.57]
  SAT1 (116838088): diamine acetyltransferase 1 [K00657; EC 2.3.1.57]
  ACSL6 (116818325): long-chain-fatty-acid--CoA ligase 6 isoform X1 [K01897; EC 6.2.1.3]
  ACSL4 (116829391): long-chain-fatty-acid--CoA ligase 4 isoform X1 [K01897; EC 6.2.1.3]
  ACSL3 (116829962): fatty acid CoA ligase Acsl3 [K01897; EC 6.2.1.3]
  ACSL5 (116832682): long-chain-fatty-acid--CoA ligase 5 [K01897; EC 6.2.1.3]
  ACSL1 (116836646): long-chain-fatty-acid--CoA ligase 1 isoform X1 [K01897; EC 6.2.1.3]
  TP53 (116833193): cellular tumor antigen p53 [K04451]
  GPX4 (116828925): phospholipid hydroperoxide glutathione peroxidase GPX4 [K05361; EC 1.11.1.12]
  PRNP (116828499): major prion protein homolog isoform X1 [K05634]
  TFRC (116823011): transferrin receptor protein 1 [K06503]
  SLC3A2 (116838828): 4F2 cell-surface antigen heavy chain [K06519]
  ATG7 (116820563): ubiquitin-like modifier-activating enzyme ATG7 isoform X1 [K08337]
  ATG5 (116826682): autophagy protein 5 isoform X1 [K08339]
  NCOA4 (116838990): nuclear receptor coactivator 4 [K09289]
  STEAP3 (116832903): metalloreductase STEAP3 isoform X1 [K10142; EC 1.16.1.-]
  MAP1LC3A (116818611): microtubule-associated proteins 1A/1B light chain 3A [K10435]
  MAP1LC3C (116819396): microtubule-associated proteins 1A/1B light chain 3C [K10435]
  116825774: microtubule-associated proteins 1A/1B light chain 3C-like [K10435]
  MAP1LC3B (116832788): microtubule-associated proteins 1A/1B light chain 3B [K10435]
  116836115: microtubule-associated proteins 1A/1B light chain 3C-like [K10435]
  GCLC (116815559): glutamate--cysteine ligase catalytic subunit isoform X1 [K11204; EC 6.3.2.2]
  GCLM (116820506): glutamate---cysteine ligase regulatory subunit [K11205]
  PCBP2 (116828473): poly(rC)-binding protein 2 [K13162]
  LPCAT3 (116821042): lysophospholipid acyltransferase 5 [K13515; EC 2.3.1.23, 2.3.1.-]
  CP (116839956): ceruloplasmin [K13624; EC 1.16.3.1]
  116831332: solute carrier family 40 (iron-regulated transporter), member 1 [K14685]
  SLC40A1 (116837847): solute carrier family 40 (iron-regulated transporter), member 1 [K14685]
  SLC39A8 (116826288): solute carrier family 39 (zinc transporter), member 8 [K14714]
  SLC39A14 (116836894): solute carrier family 39 (zinc transporter), member 14 [K14720]
  116818669: transferrin [K14736]
  VDAC2 (116834229): voltage-dependent anion-selective channel protein 2 [K15040]
  VDAC3 (116819036): voltage-dependent anion-selective channel protein 3 isoform X1 [K15041]
  SLC11A2 (116828533): natural resistance-associated macrophage protein 2 [K21398]
  CYBB (116819868): cytochrome b-245 heavy chain isoform X1 [K21421; EC 1.-.-.-]
  GSS (116830074): glutathione synthetase isoform X1 [K21456; EC 6.3.2.3]

This pathway is Ferroptosis - Chelonoidis abingdonii (Abingdon island giant tortoise).
KEGG pathway cabi04216
Class: Cellular Processes > Cell growth and death

Ferroptosis is a regulated form of cell death and characterized by a production of reactive oxygen species (ROS) from accumulated iron and lipid peroxidation. It can be induced by experimental compounds (e.g.,erastin, RSL3) or clinical drugs(e.g., sulfasalazine, sorafenib) in cancer cell and certain normal cells. It is involved in multiple physiological and pathological processes, such as cancer cell death, neurodegenerative disease, tissue damage and acute renal failure.
